Organism: Amycolatopsis saalfeldensis. Proteins placed by automatic annotation (unreviewed entries).

Sub-pathway: menaquinol from 1,4-dihydroxy-2-naphthoate
Step 1 of 2: 1,4-dihydroxy-2-naphthoate polyprenyltransferase (EC 2.5.1.74). Genes: menA (SAMN04489732_108184, A0A1H8XPC3)
  an all-trans-polyprenyl diphosphate + 1,4-dihydroxy-2-naphthoate + H(+) = a 2-demethylmenaquinol + CO2 + diphosphate [RHEA:26478]
Step 2 of 2: demethylmenaquinone methyltransferase (EC 2.1.1.163). Genes: menG (SAMN04489732_101230, A0A1H8Q7P7), menG (SAMN04489732_108196, A0A1H8XQT0)
  a 2-demethylmenaquinol + S-adenosyl-L-methionine = a menaquinol + S-adenosyl-L-homocysteine + H(+) [RHEA:42640]

Not placed at a step:
Member: o-succinylbenzoate synthase (EC 4.2.1.113). Genes: menC (SAMN04489732_105200, A0A1H8WIA6)
  (1R,6R)-6-hydroxy-2-succinyl-cyclohexa-2,4-diene-1-carboxylate = 2-succinylbenzoate + H2O [RHEA:10196]
Member: 2-succinyl-5-enolpyruvyl-6-hydroxy-3-cyclohexene-1-carboxylic-acid synthase (EC 2.2.1.9). Genes: menD (SAMN04489732_108187, A0A1H8XNU4)
  isochorismate + 2-oxoglutarate + H(+) = 5-enolpyruvoyl-6-hydroxy-2-succinyl-cyclohex-3-ene-1-carboxylate + CO2 [RHEA:25593]
Member: 1,4-dihydroxy-2-naphthoyl-CoA synthase (EC 4.1.3.36). Genes: menB (SAMN04489732_108186, A0A1H8XNA5), menB (SAMN04489732_112120, A0A1H8Y8U1), menB (SAMN04489732_112128, A0A1H8YB71), menB (SAMN04489732_15111, A0A1H8YQV3)
  2-succinylbenzoyl-CoA + H(+) = 1,4-dihydroxy-2-naphthoyl-CoA + H2O [RHEA:26562]
Other members. Genes: SAMN04489732_107208 (A0A1H8XG94)

Pathway: menaquinone biosynthesis (quinol/quinone metabolism) in Amycolatopsis saalfeldensis.
